UMP biosynthesis via salvage pathway in Sporobacter termitidis DSM 10068

Class: Pyrimidine metabolism. Proteins placed by automatic annotation (unreviewed entries).

Sub-pathway: UMP from uracil
Step 1 of 1: uracil phosphoribosyltransferase (EC 2.4.2.9). Genes: upp (SAMN02745823_00021, A0A1M5TCJ7)
  UMP + diphosphate = 5-phospho-alpha-D-ribose 1-diphosphate + uracil [RHEA:13017]
